Phosphatidylinositol phosphate biosynthesis in Mycolicibacterium anyangense

Class: Phospholipid metabolism. Proteins placed by automatic annotation (unreviewed entries).

Member. Genes: MANY_07930 (A0A6N4W0J6)
  1,2-di-(9Z-octadecenoyl)-sn-glycero-3-cytidine-5'-diphosphate + 1D-myo-inositol 3-phosphate = 1,2-di-(9Z-octadecenoyl)-sn-glycero-3-phospho-(1D-myo-inositol-3-phosphate) + CMP + H(+) [RHEA:61216]
  a CDP-1,2-diacyl-sn-glycerol + 1D-myo-inositol 3-phosphate = a 1,2-diacyl-sn-glycero-3-phospho-(1D-myo-inositol-3-phosphate) + CMP + H(+) [RHEA:60504]
